D-tagatose 6-phosphate degradation in Lysinibacillus macroides

Class: Carbohydrate metabolism. Proteins placed by automatic annotation (unreviewed entries).

Sub-pathway: D-glyceraldehyde 3-phosphate and glycerone phosphate from D-tagatose 6-phosphate
Step 1 of 2: tagatose-6-phosphate kinase (EC 2.7.1.144). Genes: ADM90_06205 (A0A0M9DLL8)
  D-tagatofuranose 6-phosphate + ATP = D-tagatofuranose 1,6-bisphosphate + ADP + H(+) [RHEA:12420]
Step 2 of 2: tagatose-bisphosphate aldolase (EC 4.1.2.40). Genes: lacD (ADM90_06275, A0A0M9DLA1)
  D-tagatofuranose 1,6-bisphosphate = D-glyceraldehyde 3-phosphate + dihydroxyacetone phosphate [RHEA:22948]
